Pathway: Biosynthesis of various plant secondary metabolites - Occallatibacter riparius
KEGG pathway orp00999
Organism: Occallatibacter riparius (Prokaryotes > Bacteria > Acidobacteriota > Occallatibacter)
Projected from a reference pathway through KEGG orthologs, so not all of it need apply to this organism.
Only part of this genome's gene assignments is listed here.
Class: Metabolism > Biosynthesis of other secondary metabolites

Reactions
* L-Methionine => S-Adenosyl-L-methionine. Orthophosphate + Diphosphate + S-Adenosyl-L-methionine <=> ATP + L-Methionine + H2O (R00177, EC 2.5.1.6). Catalysed by S-adenosylmethionine synthetase: metK (MOP44_16575).
* cis-beta-D-Glucosyl-2-hydroxycinnamate => cis-2-Hydroxycinnamate. cis-beta-D-Glucosyl-2-hydroxycinnamate + H2O <=> cis-2-Hydroxycinnamate + D-Glucose (R04998, EC 3.2.1.21). Catalysed by beta-glucosidase: bglX (MOP44_03125), bglX (MOP44_15990), MOP44_26810; beta-glucosidase: MOP44_05065.
